Candidatus Nitrosopumilus sediminis AR2
=======================================

Carbohydrate-active enzymes of this genome, by CAZy family (locus or protein name [GenBank protein]).
Taxonomy ID: 1229909
Lineage: cellular organisms; Archaea; Thermoproteati; Nitrososphaerota; Nitrososphaeria; Nitrosopumilales; Nitrosopumilaceae; Nitrosopumilus
GlycosylTransferases (GT) in 15 proteins

GT2 (9): NSED_03110 [AFS82428.1]; NSED_02300 [AFS82270.1]; NSED_03920 [AFS82590.1]; NSED_08515 [AFS83495.1]; NSED_08595 [AFS83511.1]; NSED_09940 [AFS83774.1]; NSED_00305 [AFS81873.1]; NSED_09950 [AFS83776.1]; NSED_09990 [AFS83784.1]
GT4 (3): NSED_00320 [AFS81876.1]; NSED_00510 [AFS81914.1]; NSED_00285 (fragment) [AFS81869.1]
GT66 (1): NSED_00070 [AFS81830.1]
GTnc (2): NSED_00450 [AFS81902.1]; NSED_08600 [AFS83512.1]